Protein homeostasis > ubiquitin-proteasome system > 26S proteasome > 20S core particle > alpha-type components > component alpha type-7
Zea mays, MapMan bin assignment (MapMan store resource 537)

Identifier: 19.2.5.1.1.7
Parent bin: Protein homeostasis > ubiquitin-proteasome system > 26S proteasome > 20S core particle > alpha-type components

Genes assigned to this bin (4):
- LOC100383475 (proteasome subunit alpha type)
- LOC100283094 (proteasome subunit alpha type 3)
- LOC100285986 (proteasome subunit alpha type 3)
- LOC100283656 (uncharacterized LOC100283656)
